Guanine degradation in Alloyangia pacifica

Class: Purine metabolism. Proteins placed by automatic annotation (unreviewed entries).

Sub-pathway: xanthine from guanine
Step 1 of 1: guanine deaminase (EC 3.5.4.3). Genes: SAMN04488050_10939 (A0A1I6UVE8), SAMN04488050_11417 (A0A1I6W1D9)
  guanine + H2O + H(+) = xanthine + NH4(+) [RHEA:14665]
